L-tryptophan biosynthesis in Streptococcus salivarius K12

Class: Amino-acid biosynthesis. Proteins placed by automatic annotation (unreviewed entries).

Sub-pathway: L-tryptophan from chorismate
Step 1 of 5: anthranilate synthase (EC 4.1.3.27). Genes: trpE (RSSL_00777, J7TUB8)
  chorismate + L-glutamine = anthranilate + pyruvate + L-glutamate + H(+) [RHEA:21732]
Step 2 of 5: anthranilate phosphoribosyltransferase (EC 2.4.2.18). Genes: trpD (RSSL_00779, J7TFN8)
  N-(5-phospho-beta-D-ribosyl)anthranilate + diphosphate = 5-phospho-alpha-D-ribose 1-diphosphate + anthranilate [RHEA:11768]
Step 3 of 5: phosphoribosylanthranilate isomerase (EC 5.3.1.24). Genes: trpF (RSSL_00781, J7TN90)
  N-(5-phospho-beta-D-ribosyl)anthranilate = 1-(2-carboxyphenylamino)-1-deoxy-D-ribulose 5-phosphate [RHEA:21540]
Step 4 of 5: indole-3-glycerol-phosphate synthase (EC 4.1.1.48). Genes: trpC (RSSL_00780, J7T4T2)
  1-(2-carboxyphenylamino)-1-deoxy-D-ribulose 5-phosphate + H(+) = (1S,2R)-1-C-(indol-3-yl)glycerol 3-phosphate + CO2 + H2O [RHEA:23476]
Step 5 of 5: tryptophan synthase (EC 4.2.1.20). Genes: trpA (RSSL_00783, J7SHS7), trpB (RSSL_00782, J7TUB3)
  (1S,2R)-1-C-(indol-3-yl)glycerol 3-phosphate + L-serine = D-glyceraldehyde 3-phosphate + L-tryptophan + H2O [RHEA:10532]
